Isopentenyl diphosphate biosynthesis via DXP pathway in Nocardioides kongjuensis

Class: Isoprenoid biosynthesis. Proteins placed by automatic annotation (unreviewed entries).

Sub-pathway: isopentenyl diphosphate from 1-deoxy-D-xylulose 5-phosphate
Step 1 of 6: 1-deoxy-D-xylulose-5-phosphate reductoisomerase (EC 1.1.1.267). Genes: dxr (BJ958_001912, A0A852RM48)
  2-C-methyl-D-erythritol 4-phosphate + NADP(+) = 1-deoxy-D-xylulose 5-phosphate + NADPH + H(+) [RHEA:13717]
Step 2 of 6: 2-C-methyl-D-erythritol 4-phosphate cytidylyltransferase (EC 2.7.7.60). Genes: ispD (BJ958_004515, A0A852RQK6)
  2-C-methyl-D-erythritol 4-phosphate + CTP + H(+) = 4-CDP-2-C-methyl-D-erythritol + diphosphate [RHEA:13429]
Step 3 of 6: 4-(cytidine 5'-diphospho)-2-C-methyl-D-erythritol kinase (EC 2.7.1.148). Genes: ispE (BJ958_002951, A0A852RJZ6)
  4-CDP-2-C-methyl-D-erythritol + ATP = 4-CDP-2-C-methyl-D-erythritol 2-phosphate + ADP + H(+) [RHEA:18437]
Step 4 of 6: 2-C-methyl-D-erythritol 2,4-cyclodiphosphate synthase (EC 4.6.1.12). Genes: ispF (BJ958_004951, A0A852RR32)
  4-CDP-2-C-methyl-D-erythritol 2-phosphate = 2-C-methyl-D-erythritol 2,4-cyclic diphosphate + CMP [RHEA:23864]
Step 5 of 6: (E)-4-hydroxy-3-methylbut-2-enyl-diphosphate synthase (flavodoxin) (EC 1.17.7.3). Genes: ispG (BJ958_001910, A0A852RQY7)
  (2E)-4-hydroxy-3-methylbut-2-enyl diphosphate + oxidized [flavodoxin] + H2O + 2 H(+) = 2-C-methyl-D-erythritol 2,4-cyclic diphosphate + reduced [flavodoxin] [RHEA:43604]
Step 6 of 6: 4-hydroxy-3-methylbut-2-enyl diphosphate reductase (EC 1.17.7.4). Genes: ispH (BJ958_002808, A0A852RXJ5)
  dimethylallyl diphosphate + 2 oxidized [2Fe-2S]-[ferredoxin] + H2O = (2E)-4-hydroxy-3-methylbut-2-enyl diphosphate + 2 reduced [2Fe-2S]-[ferredoxin] + 2 H(+) [RHEA:24825]
  isopentenyl diphosphate + 2 oxidized [2Fe-2S]-[ferredoxin] + H2O = (2E)-4-hydroxy-3-methylbut-2-enyl diphosphate + 2 reduced [2Fe-2S]-[ferredoxin] + 2 H(+) [RHEA:24488]
